Organism: Cenchrus purpureus
Source: MapMan bin assignment (PLAZA 5.0)

A-class protein (6):
GWHGAORA030933, GWHGAORA045443, GWHGAORA003181, GWHGAORA038131, GWHGAORA003203, GWHGAORA030962

B-G-class protein (14):
GWHGAORA003302, GWHGAORA010830, GWHGAORA020046, GWHGAORA026417, GWHGAORA031124, GWHGAORA038265, GWHGAORA038269, GWHGAORA039117, GWHGAORA040960, GWHGAORA043142, GWHGAORA045311, GWHGAORA050979, GWHGAORA051461, GWHGAORA054714

H-class protein (2):
GWHGAORA029011, GWHGAORA057485

MapMan bin: Vesicle trafficking > post-Golgi trafficking > vesicle tethering > RAB-GTPase membrane association > RAB-GDI displacement factor (GDF) activities
Identifier: 22.3.4.4.3
Parent bin: Vesicle trafficking > post-Golgi trafficking > vesicle tethering > RAB-GTPase membrane association
Child terms with annotated genes: Vesicle trafficking > post-Golgi trafficking > vesicle tethering > RAB-GTPase membrane association > RAB-GDI displacement factor (GDF) activities > A-class Rab-GDF protein (6); Vesicle trafficking > post-Golgi trafficking > vesicle tethering > RAB-GTPase membrane association > RAB-GDI displacement factor (GDF) activities > B-G-class Rab-GDF protein (14); Vesicle trafficking > post-Golgi trafficking > vesicle tethering > RAB-GTPase membrane association > RAB-GDI displacement factor (GDF) activities > H-class Rab-GDF protein (2)
